N(7)-methylguanine-tRNA biosynthesis in Propionibacterium freudenreichii subsp. shermanii CIRM-BIA1

Class: tRNA modification. Proteins placed by automatic annotation (unreviewed entries).

Member: tRNA (guanine(46)-N(7))-methyltransferase (EC 2.1.1.33). Genes: trmB (PFREUD_06210, D7GJ79)
  guanosine(46) in tRNA + S-adenosyl-L-methionine = N(7)-methylguanosine(46) in tRNA + S-adenosyl-L-homocysteine [RHEA:42708]
